Pyridoxal phosphate biosynthesis in Aliivibrio fischeri ES114

Genome GCF_000011805.1 (Gammaproteobacteria); 6 of 8 orthologous groups present.

- PdxB, 4-phosphoerythronate dehydrogenase (COG1052; EC 1.1.1.290): VF_RS05495 (WP_011261688.1, 331 aa)
- dxs, Deoxyxylulose-5-phosphate synthase (COG1154; EC 2.2.1.7): VF_RS03690 (WP_011261434.1, 627 aa)
- pdxA, 4-hydroxy-L-threonine phosphate dehydrogenase PdxA (COG1995; EC 1.1.1.262): VF_RS01395 (WP_017018275.1, 329 aa)
- pdxJ, Pyridoxine 5'-phosphate synthase PdxJ (COG0854; EC 2.6.99.2): VF_RS10810 (WP_005420709.1, 243 aa)
- pdxK, Pyridoxal/pyridoxine/pyridoxamine kinase (COG2240; EC 2.7.1.35): VF_RS10675 (WP_011262524.1, 289 aa)
- pdxH, Pyridoxine/pyridoxamine 5'-phosphate oxidase (COG0259; EC 1.4.3.5): VF_RS19275 (WP_011263950.1, 211 aa)
Not found in this genome: SNZ1 (COG0214), SNZ2 (COG0311)
